Organism: Medicago truncatula
Source: MapMan bin assignment (PLAZA 5.0)

Genes assigned to this bin (1):
- Medtr3g014010

MapMan bin: Protein biosynthesis > organelle machinery > mitochondrial ribosome > large ribosomal subunit proteome > component mtRPL27
Identifier: 17.7.1.1.24
Parent bin: Protein biosynthesis > organelle machinery > mitochondrial ribosome > large ribosomal subunit proteome
